Organism: Acinetobacter parvus DSM 16617 = CIP 108168. Proteins placed by automatic annotation (unreviewed entries).

Sub-pathway: (R)-pantoate from 3-methyl-2-oxobutanoate
Step 1 of 2: 3-methyl-2-oxobutanoate hydroxymethyltransferase (EC 2.1.2.11). Genes: panB (F988_01178, N8QDG1)
  (6R)-5,10-methylene-5,6,7,8-tetrahydrofolate + 3-methyl-2-oxobutanoate + H2O = 2-dehydropantoate + (6S)-5,6,7,8-tetrahydrofolate [RHEA:11824]

Sub-pathway: beta-alanine from L-aspartate
Step 1 of 1: aspartate 1-decarboxylase (EC 4.1.1.11). Genes: panD (F988_02101, N8QAX1)
  L-aspartate + H(+) = beta-alanine + CO2 [RHEA:19497]

Sub-pathway: (R)-pantothenate from (R)-pantoate and beta-alanine
Step 1 of 1: pantoate--beta-alanine ligase (AMP-forming) (EC 6.3.2.1). Genes: panC (F988_01177, N8RSP8)
  (R)-pantoate + beta-alanine + ATP = (R)-pantothenate + AMP + diphosphate + H(+) [RHEA:10912]

Pathway: (R)-pantothenate biosynthesis (cofactor biosynthesis) in Acinetobacter parvus DSM 16617 = CIP 108168.
